Propanoyl-CoA degradation in Capra hircus

Class: Metabolic intermediate metabolism. Proteins placed by automatic annotation (unreviewed entries).

Sub-pathway: succinyl-CoA from propanoyl-CoA
Step 1 of 3: propionyl-CoA carboxylase (EC 6.4.1.3). Genes: PCCA (A0A452DUB6)
  propanoyl-CoA + hydrogencarbonate + ATP = (S)-methylmalonyl-CoA + ADP + phosphate + H(+) [RHEA:23720]
  butanoyl-CoA + hydrogencarbonate + ATP = (2S)-ethylmalonyl-CoA + ADP + phosphate + H(+) [RHEA:59520]
